Organism: Acinetobacter colistiniresistens. Proteins placed by automatic annotation (unreviewed entries).

Member: thymidylate synthase (EC 2.1.1.45). Genes: thyA (F889_04021, N9QQ20)
  dUMP + (6R)-5,10-methylene-5,6,7,8-tetrahydrofolate = 7,8-dihydrofolate + dTMP [RHEA:12104]

Pathway: dTTP biosynthesis (pyrimidine metabolism) in Acinetobacter colistiniresistens.
